Entner-Doudoroff pathway in Aerococcus Group 1 ACS-120-V-Col10a

Genome GCF_000193205.1 (Bacilli); 1 of 1 orthologous groups present.

- Eda, 2-keto-3-deoxy-6-phosphogluconate aldolase (COG0800; EC 4.1.2.14): HMPREF9243_RS01260 (WP_013668948.1, 209 aa), HMPREF9243_RS08485 (WP_013669039.1, 208 aa)
  2-dehydro-3-deoxy-6-phospho-D-gluconate = D-glyceraldehyde 3-phosphate + pyruvate
